L-threonine biosynthesis in Pseudalgibacter alginicilyticus

Class: Amino-acid biosynthesis. Proteins placed by automatic annotation (unreviewed entries).

Sub-pathway: L-threonine from L-aspartate
Step 1 of 5: aspartate kinase (EC 2.7.2.4). Genes: APS56_09505 (A0A0P0D340), APS56_11760 (A0A0P0D466)
  L-aspartate + ATP = 4-phospho-L-aspartate + ADP [RHEA:23776]
Step 1 of 5: aspartate kinase (EC 2.7.2.4); homoserine dehydrogenase (EC 1.1.1.3). Genes: APS56_03575 (A0A0P0D6F7), APS56_07430 (A0A0P0DAR2)
  L-aspartate + ATP = 4-phospho-L-aspartate + ADP [RHEA:23776]
  L-homoserine + NAD(+) = L-aspartate 4-semialdehyde + NADH + H(+) [RHEA:15757]
  L-homoserine + NADP(+) = L-aspartate 4-semialdehyde + NADPH + H(+) [RHEA:15761]
Step 2 of 5: aspartate-semialdehyde dehydrogenase (EC 1.2.1.11). Genes: asd (APS56_11240, A0A0P0CYG9)
  L-aspartate 4-semialdehyde + phosphate + NADP(+) = 4-phospho-L-aspartate + NADPH + H(+) [RHEA:24284]
Step 4 of 5: homoserine kinase (EC 2.7.1.39). Genes: thrB (APS56_03580, A0A0P0D2Z8)
  L-homoserine + ATP = O-phospho-L-homoserine + ADP + H(+) [RHEA:13985]
Step 5 of 5: threonine synthase (EC 4.2.3.1). Genes: APS56_03585 (A0A0P0D8U3)
  O-phospho-L-homoserine + H2O = L-threonine + phosphate [RHEA:10840]
